Alanine, aspartate and glutamate metabolism - Bifidobacterium breve ACS-071-V-Sch8b
KEGG pathway bbv00250
Organism: Bifidobacterium breve ACS-071-V-Sch8b (Prokaryotes > Bacteria > Actinomycetota > Bifidobacterium)
The steps and any description are KEGG's general ones. This genome's genes are matched to them by orthology.
Class: Metabolism > Amino acid metabolism

[Reactions]
- L-Glutamate <=> Ammonia + 2-Oxoglutarate. L-Glutamate + NADP+ + H2O <=> 2-Oxoglutarate + Ammonia + NADPH + H+ (R00248, EC 1.4.1.13, 1.4.1.4). Catalysed by glutamate dehydrogenase (NADP+): HMPREF9228_0013; glutamate synthase (NADPH) large chain: HMPREF9228_0926; glutamate synthase (NADPH) small chain: gltD (HMPREF9228_0924).
- L-Glutamine + 2-Oxoglutarate => L-Glutamate. 2 L-Glutamate + NADP+ <=> L-Glutamine + 2-Oxoglutarate + NADPH + H+ (R00114, EC 1.4.1.13). Catalysed by glutamate synthase (NADPH) large chain: HMPREF9228_0926; glutamate synthase (NADPH) small chain: gltD.
- L-Glutamate => L-Glutamine. ATP + L-Glutamate + Ammonia <=> ADP + Orthophosphate + L-Glutamine (R00253, EC 6.3.1.2). Catalysed by glutamine synthetase: glnA (HMPREF9228_0590), glnA (HMPREF9228_1196).
- L-Glutamine => Ammonia + L-Glutamate. L-Glutamine + H2O <=> L-Glutamate + Ammonia (R00256, EC 6.3.5.5). Catalysed by carbamoyl-phosphate synthase large subunit: carB (HMPREF9228_1237); carbamoyl-phosphate synthase small subunit: carA (HMPREF9228_1238).
- L-Glutamine => Carbamoyl phosphate. 2 ATP + L-Glutamine + HCO3- + H2O <=> 2 ADP + Orthophosphate + L-Glutamate + Carbamoyl phosphate (R00575, EC 6.3.5.5). Catalysed by carbamoyl-phosphate synthase large subunit: carB; carbamoyl-phosphate synthase small subunit: carA.
- L-Glutamine => D-Glucosamine 6-phosphate. L-Glutamine + D-Fructose 6-phosphate <=> L-Glutamate + D-Glucosamine 6-phosphate (R00768, EC 2.6.1.16). Catalysed by glutamine---fructose-6-phosphate transaminase (isomerizing): glmS (HMPREF9228_1372).
- L-Glutamine => 5-Phosphoribosylamine. 5-Phosphoribosylamine + Diphosphate + L-Glutamate <=> L-Glutamine + 5-Phospho-alpha-D-ribose 1-diphosphate + H2O (R01072, EC 2.4.2.14). Catalysed by amidophosphoribosyltransferase: purF (HMPREF9228_1304).
- L-Alanine <=> Pyruvate. L-Alanine + 2-Oxoglutarate <=> Pyruvate + L-Glutamate (R00258, EC 2.6.1.2). Catalysed by alanine-synthesizing transaminase: HMPREF9228_0863.
- L-Aspartate <=> Oxaloacetate. L-Aspartate + 2-Oxoglutarate <=> Oxaloacetate + L-Glutamate (R00355, EC 2.6.1.1). Catalysed by aspartate aminotransferase: HMPREF9228_1810; aspartate aminotransferase: HMPREF9228_0875.
- L-Aspartate => Oxaloacetate. L-Aspartate + H2O + Oxygen <=> Oxaloacetate + Ammonia + Hydrogen peroxide (R00357, EC 1.4.3.16). Catalysed by L-aspartate oxidase: nadB (HMPREF9228_0654).
- L-Aspartate => Fumarate. L-Aspartate <=> Fumarate + Ammonia (R00490, EC 4.3.1.1). Catalysed by aspartate ammonia-lyase: HMPREF9228_0349.
- L-Aspartate => N6-(1,2-Dicarboxyethyl)-AMP. GTP + IMP + L-Aspartate <=> GDP + Orthophosphate + N6-(1,2-Dicarboxyethyl)-AMP (R01135, EC 6.3.4.4). Catalysed by adenylosuccinate synthase: purA (HMPREF9228_0096).
- N6-(1,2-Dicarboxyethyl)-AMP => Fumarate. N6-(1,2-Dicarboxyethyl)-AMP <=> Fumarate + AMP (R01083, EC 4.3.2.2). Catalysed by adenylosuccinate lyase: HMPREF9228_0494.
- L-Aspartate => N-Carbamoyl-L-aspartate. Carbamoyl phosphate + L-Aspartate <=> Orthophosphate + N-Carbamoyl-L-aspartate (R01397, EC 2.1.3.2). Catalysed by aspartate carbamoyltransferase catalytic subunit: pyrB (HMPREF9228_0893); aspartate carbamoyltransferase regulatory subunit: pyrI (HMPREF9228_0892).
- L-Aspartate => N-(L-Arginino)succinate. ATP + L-Citrulline + L-Aspartate <=> AMP + Diphosphate + N-(L-Arginino)succinate (R01954, EC 6.3.4.5). Catalysed by argininosuccinate synthase: argG (HMPREF9228_1177).
- N-(L-Arginino)succinate => Fumarate. N-(L-Arginino)succinate <=> Fumarate + L-Arginine (R01086, EC 4.3.2.1). Catalysed by argininosuccinate lyase: argH (HMPREF9228_1170).
